Pathway: Sulfur metabolism - Methanopyrus kandleri
KEGG pathway mka00920
Organism: Methanopyrus kandleri (Prokaryotes > Archaea > Methanobacteriota > Methanopyrus)
Genes are placed on KEGG's reference pathway by orthology. The organism may not use every step.
Class: Metabolism > Energy metabolism

## Reactions
  3'-Phosphoadenylyl sulfate => Sulfite. Thioredoxin + 3'-Phosphoadenylyl sulfate <=> Thioredoxin disulfide + Sulfite + Adenosine 3',5'-bisphosphate (R02021, EC 1.8.4.8). Catalysed by phosphoadenosine phosphosulfate reductase: MK0621.

## Other genes on the map
  MK0601: Homolog of ABC-type nitrate/sulfonate/taurine/bicarbonate transport systems, periplasmic component [K15553]
  MK0602: Homolog of ABC-type nitrate/sulfonate/taurine/bicarbonate transport systems, permease component [K15554]
  MK0603: Homolog of ABC-type nitrate/sulfonate/taurine/bicarbonate transport systems, ATPase component [K15555; EC 7.6.2.14]
